# Pavir.1KG020700 targets (part 4 of 12)

Organism: Panicum virgatum
Source: PlantRegMap

Genes with the motif in their promoter, continued:
Pavir.3KG109000, Pavir.3KG109500, Pavir.3KG109600, Pavir.3KG110000, Pavir.3KG110300, Pavir.3KG110400, Pavir.3KG111000, Pavir.3KG111100, Pavir.3KG111900, Pavir.3KG113100, Pavir.3KG113600, Pavir.3KG114000, Pavir.3KG114500, Pavir.3KG114700, Pavir.3KG115100, Pavir.3KG115900, Pavir.3KG116700, Pavir.3KG117200, Pavir.3KG117900, Pavir.3KG118000, Pavir.3KG118300, Pavir.3KG119400, Pavir.3KG119800, Pavir.3KG120000, Pavir.3KG120200,
Pavir.3KG120900, Pavir.3KG121100, Pavir.3KG121200, Pavir.3KG121400, Pavir.3KG121600, Pavir.3KG123700, Pavir.3KG124900, Pavir.3KG125600, Pavir.3KG125700, Pavir.3KG126200, Pavir.3KG126600, Pavir.3KG127100, Pavir.3KG127600, Pavir.3KG127800, Pavir.3KG128200, Pavir.3KG128500, Pavir.3KG128800, Pavir.3KG129400, Pavir.3KG129800, Pavir.3KG129900, Pavir.3KG130200, Pavir.3KG131000, Pavir.3KG131600, Pavir.3KG131900, Pavir.3KG132000,
Pavir.3KG132400, Pavir.3KG133600, Pavir.3KG133700, Pavir.3KG134100, Pavir.3KG134300, Pavir.3KG135800, Pavir.3KG135900, Pavir.3KG136000, Pavir.3KG136400, Pavir.3KG136700, Pavir.3KG138100, Pavir.3KG138200, Pavir.3KG139200, Pavir.3KG140100, Pavir.3KG140800, Pavir.3KG141600, Pavir.3KG142800, Pavir.3KG143000, Pavir.3KG143300, Pavir.3KG144200, Pavir.3KG145600, Pavir.3KG145700, Pavir.3KG146000, Pavir.3KG146400, Pavir.3KG146500,
Pavir.3KG146700, Pavir.3KG147000, Pavir.3KG148400, Pavir.3KG148600, Pavir.3KG148700, Pavir.3KG149000, Pavir.3KG149100, Pavir.3KG149300, Pavir.3KG149700, Pavir.3KG150500, Pavir.3KG151400, Pavir.3KG151600, Pavir.3KG152200, Pavir.3KG153500, Pavir.3KG153600, Pavir.3KG154000, Pavir.3KG154100, Pavir.3KG154600, Pavir.3KG154900, Pavir.3KG156100, Pavir.3KG156200, Pavir.3KG157100, Pavir.3KG157900, Pavir.3KG158700, Pavir.3KG158800,
Pavir.3KG159700, Pavir.3KG159900, Pavir.3KG160000, Pavir.3KG161200, Pavir.3KG161300, Pavir.3KG161500, Pavir.3KG165000, Pavir.3KG165100, Pavir.3KG165500, Pavir.3KG166300, Pavir.3KG166800, Pavir.3KG167200, Pavir.3KG167500, Pavir.3KG167700, Pavir.3KG168100, Pavir.3KG168200, Pavir.3KG168300, Pavir.3KG169200, Pavir.3KG170300, Pavir.3KG170400, Pavir.3KG170900, Pavir.3KG171700, Pavir.3KG172000, Pavir.3KG172100, Pavir.3KG172300,
Pavir.3KG172500, Pavir.3KG172600, Pavir.3KG172700, Pavir.3KG172900, Pavir.3KG173500, Pavir.3KG173600, Pavir.3KG174900, Pavir.3KG175400, Pavir.3KG175600, Pavir.3KG177000, Pavir.3KG177400, Pavir.3KG178400, Pavir.3KG178700, Pavir.3KG178800, Pavir.3KG179100, Pavir.3KG179700, Pavir.3KG180400, Pavir.3KG180500, Pavir.3KG181000, Pavir.3KG182200, Pavir.3KG183400, Pavir.3KG183500, Pavir.3KG184300, Pavir.3KG184500, Pavir.3KG187200,
Pavir.3KG188000, Pavir.3KG189100, Pavir.3KG189400, Pavir.3KG189800, Pavir.3KG190700, Pavir.3KG190900, Pavir.3KG191500, Pavir.3KG192500, Pavir.3KG193200, Pavir.3KG194100, Pavir.3KG194200, Pavir.3KG194300, Pavir.3KG194400, Pavir.3KG195300, Pavir.3KG196800, Pavir.3KG197100, Pavir.3KG197200, Pavir.3KG197900, Pavir.3KG198400, Pavir.3KG199200, Pavir.3KG199300, Pavir.3KG199400, Pavir.3KG200300, Pavir.3KG200700, Pavir.3KG201700,
Pavir.3KG201800, Pavir.3KG202100, Pavir.3KG202600, Pavir.3KG202700, Pavir.3KG203200, Pavir.3KG203500, Pavir.3KG204100, Pavir.3KG205000, Pavir.3KG205300, Pavir.3KG205400, Pavir.3KG205700, Pavir.3KG207100, Pavir.3KG207400, Pavir.3KG207500, Pavir.3KG207600, Pavir.3KG207900, Pavir.3KG209300, Pavir.3KG209800, Pavir.3KG210300, Pavir.3KG210700, Pavir.3KG211000, Pavir.3KG212400, Pavir.3KG213400, Pavir.3KG213600, Pavir.3KG213900,
Pavir.3KG214000, Pavir.3KG214600, Pavir.3KG214900, Pavir.3KG215000, Pavir.3KG215300, Pavir.3KG217100, Pavir.3KG217200, Pavir.3KG217300, Pavir.3KG217900, Pavir.3KG218200, Pavir.3KG219100, Pavir.3KG220000, Pavir.3KG222400, Pavir.3KG223000, Pavir.3KG223900, Pavir.3KG224000, Pavir.3KG224400, Pavir.3KG225100, Pavir.3KG226000, Pavir.3KG226600, Pavir.3KG228000, Pavir.3KG229600, Pavir.3KG229700, Pavir.3KG229800, Pavir.3KG230200,
Pavir.3KG230300, Pavir.3KG230700, Pavir.3KG231200, Pavir.3KG231600, Pavir.3KG232300, Pavir.3KG232500, Pavir.3KG233800, Pavir.3KG235500, Pavir.3KG235800, Pavir.3KG236500, Pavir.3KG236800, Pavir.3KG237200, Pavir.3KG237400, Pavir.3KG237500, Pavir.3KG237700, Pavir.3KG237900, Pavir.3KG239300, Pavir.3KG239500, Pavir.3KG240100, Pavir.3KG240200, Pavir.3KG240300, Pavir.3KG241300, Pavir.3KG241500, Pavir.3KG241600, Pavir.3KG241700,
Pavir.3KG242100, Pavir.3KG243600, Pavir.3KG244200, Pavir.3KG245000, Pavir.3KG245100, Pavir.3KG245300, Pavir.3KG245400, Pavir.3KG245500, Pavir.3KG246000, Pavir.3KG246900, Pavir.3KG247600, Pavir.3KG247900, Pavir.3KG248100, Pavir.3KG248900, Pavir.3KG249300, Pavir.3KG249400, Pavir.3KG249500, Pavir.3KG249700, Pavir.3KG250800, Pavir.3KG251300, Pavir.3KG251800, Pavir.3KG252800, Pavir.3KG253400, Pavir.3KG253600, Pavir.3KG253700,
Pavir.3KG253800, Pavir.3KG253900, Pavir.3KG254000, Pavir.3KG254100, Pavir.3KG254400, Pavir.3KG254500, Pavir.3KG254700, Pavir.3KG255500, Pavir.3KG256500, Pavir.3KG256800, Pavir.3KG256900, Pavir.3KG258000, Pavir.3KG258400, Pavir.3KG258500, Pavir.3KG258700, Pavir.3KG259000, Pavir.3KG259800, Pavir.3KG260400, Pavir.3KG261000, Pavir.3KG261500, Pavir.3KG262000, Pavir.3KG262400, Pavir.3KG263200, Pavir.3KG264200, Pavir.3KG264400,
Pavir.3KG265200, Pavir.3KG265400, Pavir.3KG265500, Pavir.3KG266800, Pavir.3KG266900, Pavir.3KG267000, Pavir.3KG267800, Pavir.3KG268700, Pavir.3KG269100, Pavir.3KG269500, Pavir.3KG270300, Pavir.3KG271300, Pavir.3KG272100, Pavir.3KG272200, Pavir.3KG273700, Pavir.3KG273800, Pavir.3KG274200, Pavir.3KG275200, Pavir.3KG275800, Pavir.3KG275900, Pavir.3KG276700, Pavir.3KG278500, Pavir.3KG278700, Pavir.3KG279500, Pavir.3KG279700,
Pavir.3KG279900, Pavir.3KG281100, Pavir.3KG281200, Pavir.3KG281400, Pavir.3KG282100, Pavir.3KG282400, Pavir.3KG283300, Pavir.3KG283500, Pavir.3KG283600, Pavir.3KG284100, Pavir.3KG284300, Pavir.3KG284700, Pavir.3KG284900, Pavir.3KG285600, Pavir.3KG286300, Pavir.3KG287000, Pavir.3KG287200, Pavir.3KG287300, Pavir.3KG288600, Pavir.3KG288700, Pavir.3KG289800, Pavir.3KG290500, Pavir.3KG290600, Pavir.3KG290700, Pavir.3KG290800,
Pavir.3KG291300, Pavir.3KG291600, Pavir.3KG292100, Pavir.3KG292400, Pavir.3KG293100, Pavir.3KG293500, Pavir.3KG293800, Pavir.3KG294300, Pavir.3KG294400, Pavir.3KG296000, Pavir.3KG296600, Pavir.3KG296700, Pavir.3KG297000, Pavir.3KG297800, Pavir.3KG298100, Pavir.3KG299200, Pavir.3KG299300, Pavir.3KG300300, Pavir.3KG300900, Pavir.3KG302000, Pavir.3KG303500, Pavir.3KG303700, Pavir.3KG304500, Pavir.3KG305000, Pavir.3KG307700,
Pavir.3KG307900, Pavir.3KG308300, Pavir.3KG308600, Pavir.3KG308800, Pavir.3KG309600, Pavir.3KG309700, Pavir.3KG309800, Pavir.3KG310100, Pavir.3KG310400, Pavir.3KG310900, Pavir.3KG311700, Pavir.3KG311800, Pavir.3KG312200, Pavir.3KG313400, Pavir.3KG314000, Pavir.3KG314100, Pavir.3KG314700, Pavir.3KG314800, Pavir.3KG315200, Pavir.3KG316200, Pavir.3KG316600, Pavir.3KG317200, Pavir.3KG317300, Pavir.3KG317900, Pavir.3KG318100,
Pavir.3KG318200, Pavir.3KG319400, Pavir.3KG319500, Pavir.3KG319800, Pavir.3KG320500, Pavir.3KG320600, Pavir.3KG321500, Pavir.3KG321900, Pavir.3KG322100, Pavir.3KG322200, Pavir.3KG322500, Pavir.3KG322900, Pavir.3KG323900, Pavir.3KG324400, Pavir.3KG324600, Pavir.3KG325300, Pavir.3KG325400, Pavir.3KG326200, Pavir.3KG329200, Pavir.3KG329900, Pavir.3KG330000, Pavir.3KG330400, Pavir.3KG331000, Pavir.3KG331100, Pavir.3KG331200,
Pavir.3KG332400, Pavir.3KG333900, Pavir.3KG334800, Pavir.3KG335600, Pavir.3KG337500, Pavir.3KG337700, Pavir.3KG337900, Pavir.3KG338100, Pavir.3KG339600, Pavir.3KG340100, Pavir.3KG340400, Pavir.3KG340500, Pavir.3KG340600, Pavir.3KG341400, Pavir.3KG341600, Pavir.3KG341700, Pavir.3KG342000, Pavir.3KG343100, Pavir.3KG343200, Pavir.3KG343700, Pavir.3KG343800, Pavir.3KG344000, Pavir.3KG344400, Pavir.3KG345800, Pavir.3KG346100,
Pavir.3KG346500, Pavir.3KG346800, Pavir.3KG347200, Pavir.3KG347300, Pavir.3KG347700, Pavir.3KG349000, Pavir.3KG349300, Pavir.3KG349700, Pavir.3KG349900, Pavir.3KG352100, Pavir.3KG354500, Pavir.3KG355000, Pavir.3KG355300, Pavir.3KG356100, Pavir.3KG357100, Pavir.3KG357600, Pavir.3KG358900, Pavir.3KG359000, Pavir.3KG359100, Pavir.3KG359400, Pavir.3KG360000, Pavir.3KG361300, Pavir.3KG361900, Pavir.3KG362800, Pavir.3KG363500,
Pavir.3KG364100, Pavir.3KG365300, Pavir.3KG366300, Pavir.3KG366800, Pavir.3KG367300, Pavir.3KG367400, Pavir.3KG367700, Pavir.3KG367900, Pavir.3KG369500, Pavir.3KG369600, Pavir.3KG369700, Pavir.3KG369800, Pavir.3KG370100, Pavir.3KG370200, Pavir.3KG371100, Pavir.3KG371500, Pavir.3KG372000, Pavir.3KG372400, Pavir.3KG373200, Pavir.3KG373500, Pavir.3KG373700, Pavir.3KG373900, Pavir.3KG374200, Pavir.3KG374500, Pavir.3KG375100,
Pavir.3KG375600, Pavir.3KG375700, Pavir.3KG376400, Pavir.3KG377100, Pavir.3KG377300, Pavir.3KG378000, Pavir.3KG378900, Pavir.3KG379300, Pavir.3KG380300, Pavir.3KG381100, Pavir.3KG381900, Pavir.3KG382300, Pavir.3KG384600, Pavir.3KG384900, Pavir.3KG386900, Pavir.3KG387500, Pavir.3KG388300, Pavir.3KG389400, Pavir.3KG389700, Pavir.3KG390600, Pavir.3KG390800, Pavir.3KG391300, Pavir.3KG391400, Pavir.3KG391700, Pavir.3KG391800,
Pavir.3KG392900, Pavir.3KG393200, Pavir.3KG393700, Pavir.3KG393900, Pavir.3KG395000, Pavir.3KG395200, Pavir.3KG395700, Pavir.3KG395800, Pavir.3KG396000, Pavir.3KG396200, Pavir.3KG396300, Pavir.3KG396400, Pavir.3KG397100, Pavir.3KG397700, Pavir.3KG398700, Pavir.3KG399800, Pavir.3KG401100, Pavir.3KG401600, Pavir.3KG402100, Pavir.3KG403100, Pavir.3KG403200, Pavir.3KG404000, Pavir.3KG404700, Pavir.3KG405900, Pavir.3KG406100,
Pavir.3KG406800, Pavir.3KG407800, Pavir.3KG408000, Pavir.3KG408200, Pavir.3KG408500, Pavir.3KG410300, Pavir.3KG410700, Pavir.3KG411700, Pavir.3KG412600, Pavir.3KG412900, Pavir.3KG413100, Pavir.3KG413200, Pavir.3KG413500, Pavir.3KG413800, Pavir.3KG414000, Pavir.3KG414100, Pavir.3KG414300, Pavir.3KG414700, Pavir.3KG414900, Pavir.3KG415700, Pavir.3KG415900, Pavir.3KG416500, Pavir.3KG417000, Pavir.3KG417100, Pavir.3KG417200,
Pavir.3KG417900, Pavir.3KG418000, Pavir.3KG418700, Pavir.3KG419000, Pavir.3KG419100, Pavir.3KG419300, Pavir.3KG419700, Pavir.3KG419800, Pavir.3KG421400, Pavir.3KG421500, Pavir.3KG421700, Pavir.3KG422100, Pavir.3KG422600, Pavir.3KG422800, Pavir.3KG422900, Pavir.3KG423500, Pavir.3KG423700, Pavir.3KG424300, Pavir.3KG424600, Pavir.3KG425100, Pavir.3KG425400, Pavir.3KG425500, Pavir.3KG425800, Pavir.3KG426400, Pavir.3KG426500,
Pavir.3KG426800, Pavir.3KG427200, Pavir.3KG429100, Pavir.3KG429900, Pavir.3KG430300, Pavir.3KG430500, Pavir.3KG430800, Pavir.3KG430900, Pavir.3KG431700, Pavir.3KG431900, Pavir.3KG432700, Pavir.3KG433500, Pavir.3KG433600, Pavir.3KG433800, Pavir.3KG434900, Pavir.3KG435600, Pavir.3KG436100, Pavir.3KG436400, Pavir.3KG436800, Pavir.3KG436900, Pavir.3KG437200, Pavir.3KG437600, Pavir.3KG438100, Pavir.3KG440600, Pavir.3KG440700,
Pavir.3KG441100, Pavir.3KG441500, Pavir.3KG441800, Pavir.3KG442300, Pavir.3KG442700, Pavir.3KG442900, Pavir.3KG443000, Pavir.3KG443400, Pavir.3KG444100, Pavir.3KG445300, Pavir.3KG445600, Pavir.3KG445800, Pavir.3KG446900, Pavir.3KG447100, Pavir.3KG447200, Pavir.3KG447300, Pavir.3KG447600, Pavir.3KG447700, Pavir.3KG448000, Pavir.3KG449400, Pavir.3KG450100, Pavir.3KG450200, Pavir.3KG451100, Pavir.3KG452000, Pavir.3KG452100,
Pavir.3KG452500, Pavir.3KG453100, Pavir.3KG453200, Pavir.3KG453300, Pavir.3KG453500, Pavir.3KG453900, Pavir.3KG454700, Pavir.3KG454800, Pavir.3KG456400, Pavir.3KG457400, Pavir.3KG458500, Pavir.3KG458600, Pavir.3KG458700, Pavir.3KG460000, Pavir.3KG460100, Pavir.3KG460200, Pavir.3KG461400, Pavir.3KG462600, Pavir.3KG463500, Pavir.3KG464000, Pavir.3KG464700, Pavir.3KG464800, Pavir.3KG465200, Pavir.3KG465600, Pavir.3KG466700,
Pavir.3KG466800, Pavir.3KG467500, Pavir.3KG467800, Pavir.3KG467900, Pavir.3KG468000, Pavir.3KG468400, Pavir.3KG468700, Pavir.3KG470200, Pavir.3KG471100, Pavir.3KG472900, Pavir.3KG473400, Pavir.3KG473500, Pavir.3KG474700, Pavir.3KG475000, Pavir.3KG475500, Pavir.3KG476400, Pavir.3KG476600, Pavir.3KG477400, Pavir.3KG477800, Pavir.3KG478600, Pavir.3KG479400, Pavir.3KG480200, Pavir.3KG480900, Pavir.3KG481500, Pavir.3KG481600,
Pavir.3KG482300, Pavir.3KG482600, Pavir.3KG483000, Pavir.3KG483400, Pavir.3KG483600, Pavir.3KG484100, Pavir.3KG484300, Pavir.3KG484400, Pavir.3KG484700, Pavir.3KG485400, Pavir.3KG486500, Pavir.3KG486600, Pavir.3KG489800, Pavir.3KG490300, Pavir.3KG491200, Pavir.3KG491700, Pavir.3KG492400, Pavir.3KG492500, Pavir.3KG493200, Pavir.3KG493400, Pavir.3KG493600, Pavir.3KG493700, Pavir.3KG494100, Pavir.3KG494500, Pavir.3KG494900,
Pavir.3KG495000, Pavir.3KG495100, Pavir.3KG495600, Pavir.3KG496200, Pavir.3KG496400, Pavir.3KG496500, Pavir.3KG497100, Pavir.3KG497300, Pavir.3KG497400, Pavir.3KG497500, Pavir.3KG498100, Pavir.3KG498200, Pavir.3KG498600, Pavir.3KG500700, Pavir.3KG500900, Pavir.3KG501300, Pavir.3KG501400, Pavir.3KG501500, Pavir.3KG501600, Pavir.3KG501800, Pavir.3KG502100, Pavir.3KG502400, Pavir.3KG502900, Pavir.3KG503000, Pavir.3KG503100,
Pavir.3KG503600, Pavir.3KG504100, Pavir.3KG504300, Pavir.3KG504400, Pavir.3KG504500, Pavir.3KG504700, Pavir.3KG505400, Pavir.3KG506000, Pavir.3KG506500, Pavir.3KG507000, Pavir.3KG507100, Pavir.3KG507200, Pavir.3KG507300, Pavir.3KG507600, Pavir.3KG507800, Pavir.3KG508000, Pavir.3KG508500, Pavir.3KG508700, Pavir.3KG510200, Pavir.3KG511000, Pavir.3KG511900, Pavir.3KG512500, Pavir.3KG512800, Pavir.3KG512900, Pavir.3KG513400,
Pavir.3KG513700, Pavir.3KG513900, Pavir.3KG514500, Pavir.3KG514600, Pavir.3KG514700, Pavir.3KG514800, Pavir.3KG515200, Pavir.3KG515300, Pavir.3KG515600, Pavir.3KG515800, Pavir.3KG516600, Pavir.3KG516900, Pavir.3KG517100, Pavir.3KG517200, Pavir.3KG517400, Pavir.3KG517600, Pavir.3KG517800, Pavir.3KG518100, Pavir.3KG518200, Pavir.3KG518400, Pavir.3KG519900, Pavir.3KG520400, Pavir.3KG521800, Pavir.3KG521900, Pavir.3KG522000,
Pavir.3KG522100, Pavir.3KG522200, Pavir.3KG522300, Pavir.3KG522400, Pavir.3KG523400, Pavir.3KG523900, Pavir.3KG524000, Pavir.3KG524200, Pavir.3KG524500, Pavir.3KG525200, Pavir.3KG525300, Pavir.3KG525600, Pavir.3KG525700, Pavir.3KG526300, Pavir.3KG526600, Pavir.3KG527100, Pavir.3KG527200, Pavir.3KG528000, Pavir.3KG529400, Pavir.3KG529600, Pavir.3KG529700, Pavir.3KG529900, Pavir.3KG530100, Pavir.3KG530800, Pavir.3KG530900,
Pavir.3KG531200, Pavir.3KG531300, Pavir.3KG531500, Pavir.3KG531800, Pavir.3KG532100, Pavir.3KG533700, Pavir.3KG533900, Pavir.3KG534000, Pavir.3KG534500, Pavir.3KG534800, Pavir.3KG534900, Pavir.3KG535100, Pavir.3KG535400, Pavir.3KG535500, Pavir.3KG536100, Pavir.3KG536300, Pavir.3KG536900, Pavir.3KG537200, Pavir.3KG537400, Pavir.3KG537600, Pavir.3KG538700, Pavir.3KG539900, Pavir.3KG540300, Pavir.3KG541200, Pavir.3KG541700,
Pavir.3KG541900, Pavir.3KG542200, Pavir.3KG543400, Pavir.3KG543500, Pavir.3KG544000, Pavir.3KG544100, Pavir.3KG544600, Pavir.3KG545700, Pavir.3KG546300, Pavir.3KG546700, Pavir.3KG546800, Pavir.3KG547500, Pavir.3KG548100, Pavir.3KG548900, Pavir.3KG549100, Pavir.3KG549200, Pavir.3KG549300, Pavir.3KG549600, Pavir.3KG549800, Pavir.3KG549900, Pavir.3KG550600, Pavir.3KG551200, Pavir.3KG551300, Pavir.3KG551700, Pavir.3KG552000,
Pavir.3KG552200, Pavir.3KG552800, Pavir.3KG553300, Pavir.3KG553500, Pavir.3KG553600, Pavir.3KG553900, Pavir.3KG554000, Pavir.3KG554200, Pavir.3KG554700, Pavir.3KG554800, Pavir.3KG556200, Pavir.3KG556300, Pavir.3KG556600, Pavir.3KG556800, Pavir.3KG557700, Pavir.3KG557800, Pavir.3KG559400, Pavir.3KG560300, Pavir.3KG560400, Pavir.3KG561200, Pavir.3KG561300, Pavir.3KG562200, Pavir.3KG562500, Pavir.3KG562600, Pavir.3KG563200,
Pavir.3KG563300, Pavir.3KG564300, Pavir.3KG564600, Pavir.3KG566200, Pavir.3KG566800, Pavir.3KG567700, Pavir.3KG567900, Pavir.3KG569500, Pavir.3KG569900, Pavir.3KG570700, Pavir.3KG570900, Pavir.3KG571300, Pavir.3KG572600, Pavir.3KG572800, Pavir.3KG572900, Pavir.3KG573300, Pavir.3KG574200, Pavir.3KG574500, Pavir.3KG574600, Pavir.3KG574800, Pavir.3KG575000, Pavir.3KG575500, Pavir.3KG575600, Pavir.3KG575800, Pavir.3KG576500,
Pavir.3KG576900, Pavir.3KG577300, Pavir.3KG577800, Pavir.3NG000100, Pavir.3NG001100, Pavir.3NG001600, Pavir.3NG001900, Pavir.3NG004200, Pavir.3NG004400, Pavir.3NG004500, Pavir.3NG004600, Pavir.3NG005300, Pavir.3NG005500, Pavir.3NG005600, Pavir.3NG006000, Pavir.3NG007100, Pavir.3NG008200, Pavir.3NG008600, Pavir.3NG009200, Pavir.3NG009600, Pavir.3NG009800, Pavir.3NG010100, Pavir.3NG010700, Pavir.3NG010800, Pavir.3NG011400,
Pavir.3NG011900, Pavir.3NG012400, Pavir.3NG012600, Pavir.3NG012700, Pavir.3NG012800, Pavir.3NG013200, Pavir.3NG013500, Pavir.3NG013700, Pavir.3NG014200, Pavir.3NG015300, Pavir.3NG015500, Pavir.3NG015800, Pavir.3NG016600, Pavir.3NG017000, Pavir.3NG017100, Pavir.3NG017400, Pavir.3NG017500, Pavir.3NG018300, Pavir.3NG019000, Pavir.3NG019300, Pavir.3NG019500, Pavir.3NG020100, Pavir.3NG020400, Pavir.3NG020900, Pavir.3NG021700,
Pavir.3NG022000, Pavir.3NG022700, Pavir.3NG022800, Pavir.3NG023200, Pavir.3NG023400, Pavir.3NG023800, Pavir.3NG024200, Pavir.3NG024700, Pavir.3NG024900, Pavir.3NG025100, Pavir.3NG025600, Pavir.3NG026900, Pavir.3NG027600, Pavir.3NG028600, Pavir.3NG028800, Pavir.3NG030200, Pavir.3NG030400, Pavir.3NG030700, Pavir.3NG031100, Pavir.3NG031300, Pavir.3NG033700, Pavir.3NG033800, Pavir.3NG034600, Pavir.3NG034700, Pavir.3NG035300,
Pavir.3NG035800, Pavir.3NG036000, Pavir.3NG036700, Pavir.3NG037000, Pavir.3NG037700, Pavir.3NG039100, Pavir.3NG039400, Pavir.3NG040400, Pavir.3NG040500, Pavir.3NG040800, Pavir.3NG041100, Pavir.3NG042000, Pavir.3NG042500, Pavir.3NG042900, Pavir.3NG043100, Pavir.3NG043200, Pavir.3NG043300, Pavir.3NG044100, Pavir.3NG044600, Pavir.3NG045000, Pavir.3NG045200, Pavir.3NG045300, Pavir.3NG045400, Pavir.3NG045900, Pavir.3NG046200,
Pavir.3NG046600, Pavir.3NG047100, Pavir.3NG047200, Pavir.3NG047300, Pavir.3NG048200, Pavir.3NG048300, Pavir.3NG049400, Pavir.3NG050400, Pavir.3NG050700, Pavir.3NG050900, Pavir.3NG051000, Pavir.3NG051100, Pavir.3NG051600, Pavir.3NG051700, Pavir.3NG052000, Pavir.3NG052400, Pavir.3NG053200, Pavir.3NG053800, Pavir.3NG054000, Pavir.3NG056800, Pavir.3NG057200, Pavir.3NG057600, Pavir.3NG057700, Pavir.3NG058100, Pavir.3NG058500,
Pavir.3NG058800, Pavir.3NG059000, Pavir.3NG059300, Pavir.3NG059700, Pavir.3NG059900, Pavir.3NG060400, Pavir.3NG061500, Pavir.3NG062500, Pavir.3NG063100, Pavir.3NG063900, Pavir.3NG064500, Pavir.3NG065000, Pavir.3NG065500, Pavir.3NG065600, Pavir.3NG065800, Pavir.3NG066400, Pavir.3NG066900, Pavir.3NG067200, Pavir.3NG067300, Pavir.3NG067600, Pavir.3NG068300, Pavir.3NG070100, Pavir.3NG070600, Pavir.3NG072300, Pavir.3NG072700,
Pavir.3NG072900, Pavir.3NG073000, Pavir.3NG073300, Pavir.3NG073700, Pavir.3NG074500, Pavir.3NG075500, Pavir.3NG076900, Pavir.3NG077200, Pavir.3NG077500, Pavir.3NG078000, Pavir.3NG078100, Pavir.3NG078900, Pavir.3NG079200, Pavir.3NG079500, Pavir.3NG080000, Pavir.3NG081500, Pavir.3NG081800, Pavir.3NG082300, Pavir.3NG082600, Pavir.3NG083700, Pavir.3NG084000, Pavir.3NG084100, Pavir.3NG084200, Pavir.3NG084300, Pavir.3NG084500,
Pavir.3NG084900, Pavir.3NG085000, Pavir.3NG085800, Pavir.3NG086200, Pavir.3NG086400, Pavir.3NG087600, Pavir.3NG088400, Pavir.3NG088800, Pavir.3NG089100, Pavir.3NG089900, Pavir.3NG092100, Pavir.3NG092800, Pavir.3NG093500, Pavir.3NG093600, Pavir.3NG094000, Pavir.3NG094700, Pavir.3NG095200, Pavir.3NG096600, Pavir.3NG096900, Pavir.3NG099000, Pavir.3NG099100, Pavir.3NG099800, Pavir.3NG100400, Pavir.3NG102000, Pavir.3NG102500,
Pavir.3NG103200, Pavir.3NG103400, Pavir.3NG103600, Pavir.3NG103700, Pavir.3NG105000, Pavir.3NG106100, Pavir.3NG106200, Pavir.3NG107200, Pavir.3NG107600, Pavir.3NG108200, Pavir.3NG108900, Pavir.3NG109100, Pavir.3NG110200, Pavir.3NG110400, Pavir.3NG111400, Pavir.3NG112400, Pavir.3NG112800, Pavir.3NG112900, Pavir.3NG114600, Pavir.3NG115300, Pavir.3NG115400, Pavir.3NG115600, Pavir.3NG115800, Pavir.3NG115900, Pavir.3NG116200,
Pavir.3NG117000, Pavir.3NG118100, Pavir.3NG118300, Pavir.3NG119100, Pavir.3NG119300, Pavir.3NG120200, Pavir.3NG120700, Pavir.3NG121000, Pavir.3NG121300, Pavir.3NG121600, Pavir.3NG121700, Pavir.3NG122400, Pavir.3NG123100, Pavir.3NG123600, Pavir.3NG124300, Pavir.3NG125400, Pavir.3NG126400, Pavir.3NG126500, Pavir.3NG126600, Pavir.3NG127100, Pavir.3NG128100, Pavir.3NG130400, Pavir.3NG131100, Pavir.3NG131800, Pavir.3NG133100,
Pavir.3NG133300, Pavir.3NG133400, Pavir.3NG133700, Pavir.3NG135700, Pavir.3NG135800, Pavir.3NG135900, Pavir.3NG137200, Pavir.3NG138100, Pavir.3NG138300, Pavir.3NG139600, Pavir.3NG140300, Pavir.3NG140400, Pavir.3NG140500, Pavir.3NG142000, Pavir.3NG142500, Pavir.3NG143200, Pavir.3NG143500, Pavir.3NG143600, Pavir.3NG143800, Pavir.3NG143900, Pavir.3NG144000, Pavir.3NG144800, Pavir.3NG145000, Pavir.3NG145100, Pavir.3NG145200,
Pavir.3NG145300, Pavir.3NG145500, Pavir.3NG146000, Pavir.3NG146300, Pavir.3NG146600, Pavir.3NG146700, Pavir.3NG147400, Pavir.3NG147500, Pavir.3NG148500, Pavir.3NG148800, Pavir.3NG151200, Pavir.3NG151800, Pavir.3NG153100, Pavir.3NG153300, Pavir.3NG154400, Pavir.3NG154800, Pavir.3NG155800, Pavir.3NG155900, Pavir.3NG156000, Pavir.3NG156200, Pavir.3NG156500, Pavir.3NG157600, Pavir.3NG157700, Pavir.3NG158300, Pavir.3NG158400,
Pavir.3NG158700, Pavir.3NG158800, Pavir.3NG159400, Pavir.3NG159800, Pavir.3NG160700, Pavir.3NG162800, Pavir.3NG163000, Pavir.3NG163200, Pavir.3NG166800, Pavir.3NG167200, Pavir.3NG167300, Pavir.3NG167400, Pavir.3NG168300, Pavir.3NG169700, Pavir.3NG169800, Pavir.3NG170200, Pavir.3NG171400, Pavir.3NG171700, Pavir.3NG172100, Pavir.3NG172500, Pavir.3NG173100, Pavir.3NG173200, Pavir.3NG173300, Pavir.3NG173600, Pavir.3NG175100,
Pavir.3NG175900, Pavir.3NG176100, Pavir.3NG176800, Pavir.3NG177300, Pavir.3NG177600, Pavir.3NG178600, Pavir.3NG179000, Pavir.3NG179100, Pavir.3NG179200, Pavir.3NG179400, Pavir.3NG179700, Pavir.3NG179900, Pavir.3NG180100, Pavir.3NG180700, Pavir.3NG181000, Pavir.3NG181900, Pavir.3NG182500, Pavir.3NG182800, Pavir.3NG184200, Pavir.3NG184700, Pavir.3NG184900, Pavir.3NG185200, Pavir.3NG185400, Pavir.3NG185600, Pavir.3NG186800,
Pavir.3NG187500, Pavir.3NG188300, Pavir.3NG188400, Pavir.3NG188900, Pavir.3NG189100, Pavir.3NG189200, Pavir.3NG189300, Pavir.3NG189400, Pavir.3NG190500, Pavir.3NG192300, Pavir.3NG192700, Pavir.3NG193600, Pavir.3NG193800, Pavir.3NG194200, Pavir.3NG194700, Pavir.3NG196100, Pavir.3NG196700, Pavir.3NG197000, Pavir.3NG198100, Pavir.3NG198400, Pavir.3NG199000, Pavir.3NG199300, Pavir.3NG200200, Pavir.3NG201200, Pavir.3NG201700,
Pavir.3NG201800, Pavir.3NG201900, Pavir.3NG202800, Pavir.3NG204200, Pavir.3NG207100, Pavir.3NG207900, Pavir.3NG208000, Pavir.3NG208700, Pavir.3NG208800, Pavir.3NG210000, Pavir.3NG210300, Pavir.3NG210900, Pavir.3NG211400, Pavir.3NG211700, Pavir.3NG211800, Pavir.3NG212900, Pavir.3NG213100, Pavir.3NG214500, Pavir.3NG214800, Pavir.3NG214900, Pavir.3NG215100, Pavir.3NG215200, Pavir.3NG215700, Pavir.3NG216300, Pavir.3NG216400,
Pavir.3NG216500, Pavir.3NG217000, Pavir.3NG217100, Pavir.3NG217500, Pavir.3NG217800, Pavir.3NG218000, Pavir.3NG218100, Pavir.3NG218200, Pavir.3NG218400, Pavir.3NG219200, Pavir.3NG219500, Pavir.3NG219600, Pavir.3NG220100, Pavir.3NG220700, Pavir.3NG220900, Pavir.3NG222100, Pavir.3NG222200, Pavir.3NG222300, Pavir.3NG222400, Pavir.3NG223000, Pavir.3NG223200, Pavir.3NG223700, Pavir.3NG224400, Pavir.3NG225000, Pavir.3NG225200,
Pavir.3NG225900, Pavir.3NG226500, Pavir.3NG226600, Pavir.3NG227900, Pavir.3NG228500, Pavir.3NG228700, Pavir.3NG229100, Pavir.3NG229300, Pavir.3NG229900, Pavir.3NG230400, Pavir.3NG230500, Pavir.3NG231300, Pavir.3NG231600, Pavir.3NG232100, Pavir.3NG232200, Pavir.3NG233200, Pavir.3NG233800, Pavir.3NG233900, Pavir.3NG234100, Pavir.3NG235000, Pavir.3NG235500, Pavir.3NG235800, Pavir.3NG236100, Pavir.3NG236200, Pavir.3NG236300,
Pavir.3NG236600, Pavir.3NG236700, Pavir.3NG238900, Pavir.3NG239200, Pavir.3NG239400, Pavir.3NG239600, Pavir.3NG239700, Pavir.3NG239900, Pavir.3NG240000, Pavir.3NG240700, Pavir.3NG240800, Pavir.3NG241100, Pavir.3NG241400, Pavir.3NG241500, Pavir.3NG241600, Pavir.3NG241700, Pavir.3NG241800, Pavir.3NG242100, Pavir.3NG244400, Pavir.3NG244900, Pavir.3NG246100, Pavir.3NG246300, Pavir.3NG246400, Pavir.3NG246600, Pavir.3NG246900,
Pavir.3NG247100, Pavir.3NG247200, Pavir.3NG247900, Pavir.3NG248000, Pavir.3NG248300, Pavir.3NG249400, Pavir.3NG249500, Pavir.3NG249600, Pavir.3NG251100, Pavir.3NG252100, Pavir.3NG252200, Pavir.3NG252300, Pavir.3NG253200, Pavir.3NG253500, Pavir.3NG253800, Pavir.3NG253900, Pavir.3NG255100, Pavir.3NG256800, Pavir.3NG257600, Pavir.3NG258100, Pavir.3NG258800, Pavir.3NG258900, Pavir.3NG259700, Pavir.3NG260100, Pavir.3NG260200,
Pavir.3NG260700, Pavir.3NG260900, Pavir.3NG261400, Pavir.3NG261700, Pavir.3NG262200, Pavir.3NG263100, Pavir.3NG263300, Pavir.3NG263600, Pavir.3NG263800, Pavir.3NG263900, Pavir.3NG264300, Pavir.3NG264600, Pavir.3NG265100, Pavir.3NG265500, Pavir.3NG266100, Pavir.3NG266400, Pavir.3NG266600, Pavir.3NG269100, Pavir.3NG269200, Pavir.3NG269400, Pavir.3NG269600, Pavir.3NG270200, Pavir.3NG270600, Pavir.3NG273200, Pavir.3NG273700,
Pavir.3NG273900, Pavir.3NG274100, Pavir.3NG274200, Pavir.3NG274500, Pavir.3NG274800, Pavir.3NG275100, Pavir.3NG275200, Pavir.3NG275600, Pavir.3NG275700, Pavir.3NG275900, Pavir.3NG276100, Pavir.3NG276400, Pavir.3NG277200, Pavir.3NG277500, Pavir.3NG278900, Pavir.3NG279400, Pavir.3NG279600, Pavir.3NG279800, Pavir.3NG279900, Pavir.3NG280200, Pavir.3NG280500, Pavir.3NG281300, Pavir.3NG281700, Pavir.3NG281900, Pavir.3NG282300,
Pavir.3NG283100, Pavir.3NG283400, Pavir.3NG283500, Pavir.3NG283800, Pavir.3NG284600, Pavir.3NG284800, Pavir.3NG285000, Pavir.3NG285700, Pavir.3NG286500, Pavir.3NG286600, Pavir.3NG287500, Pavir.3NG287600, Pavir.3NG287800, Pavir.3NG288200, Pavir.3NG288300, Pavir.3NG288600, Pavir.3NG288800, Pavir.3NG289100, Pavir.3NG289200, Pavir.3NG289400, Pavir.3NG289800, Pavir.3NG289900, Pavir.3NG290000, Pavir.3NG290300, Pavir.3NG290700,
Pavir.3NG290900, Pavir.3NG291300, Pavir.3NG291400, Pavir.3NG291700, Pavir.3NG292000, Pavir.3NG292200, Pavir.3NG292300, Pavir.3NG293400, Pavir.3NG293900, Pavir.3NG294200, Pavir.3NG294500, Pavir.3NG294700, Pavir.3NG294800, Pavir.3NG295900, Pavir.3NG296200, Pavir.3NG297200, Pavir.3NG297400, Pavir.3NG297700, Pavir.3NG298300, Pavir.3NG298700, Pavir.3NG299400, Pavir.3NG299900, Pavir.3NG300200, Pavir.3NG300300, Pavir.3NG302500,
Pavir.3NG302800, Pavir.3NG303200, Pavir.3NG303400, Pavir.3NG303700, Pavir.3NG303900, Pavir.3NG304000, Pavir.3NG304100, Pavir.3NG304200, Pavir.3NG306200, Pavir.3NG306300, Pavir.3NG306600, Pavir.3NG307000, Pavir.3NG307600, Pavir.3NG307800, Pavir.3NG308200, Pavir.3NG309300, Pavir.3NG310500, Pavir.3NG310600, Pavir.3NG311300, Pavir.3NG311400, Pavir.3NG312000, Pavir.3NG312400, Pavir.3NG314000, Pavir.3NG314500, Pavir.3NG314600
